Biotin metabolism in Fusobacterium nucleatum CTI 2
Subsystem of AGORA2 Fusobacterium nucleatum CTI 2, a genome-scale metabolic model of Fusobacterium nucleatum CTI 2, version 2.01. It holds 5 reactions and 4 genes.

1. 8-amino-7-oxononanoate synthase (AOXSr), EC 2.3.1.47
   L-alanine + H+ + Pimeloyl-CoA <=> 8-Amino-7-oxononanoate + CO2 + CoA  (cytosol)
   Genes: HMPREF1539_RS05075

2. adenosylmethionine-8-amino-7-oxononanoate transaminase (AMAOTr), EC 2.6.1.62
   8-Amino-7-oxononanoate + S-Adenosyl-L-methionine <=> S-Adenosyl-4-methylthio-2-oxobutanoate + 7,8-Diaminononanoate  (cytosol)
   Genes: HMPREF1539_RS04315

3. dethiobiotin synthase (DBTS), EC 6.3.3.3
   ATP + CO2 + 7,8-Diaminononanoate => ADP + Dethiobiotin + 3 H+ + phosphate  (cytosol)
   Genes: HMPREF1539_RS04320

4. biotin-[acetyl-CoA-carboxylase] ligase, irreversible (BACCLi), EC 6.2.1.11, 6.3.4.9, 6.3.4.10, 6.3.4.11, 6.3.4.15
   Biotinyl-5-AMP + Diphosphate => ATP + Biotin + H+  (cytosol)
   Genes: HMPREF1539_RS09915

5. Holocarboxylase Synthestase (Biotin Protein Ligase) (BTNPL)
   Apocarboxylase (Lys residue) + Biotinyl-5-AMP => AMP + Holocarboxylase (biotin covalent bound to Lys residue of apoC) + H+  (cytosol)
   Genes: HMPREF1539_RS09915